Organism: Thermobifida cellulosilytica TB100. Proteins placed by automatic annotation (unreviewed entries).

Member: aconitate hydratase (EC 4.2.1.3). Genes: acnA (AC529_05410, A0A147KK57)
  citrate = D-threo-isocitrate [RHEA:10336]
Member: 3-isopropylmalate dehydratase (EC 4.2.1.33). Genes: leuC (AC529_08075, A0A147KIS9)
  (2R,3S)-3-isopropylmalate = (2S)-2-isopropylmalate [RHEA:32287]

Pathway: propanoate degradation (organic acid metabolism) in Thermobifida cellulosilytica TB100.
